Type VII secretion system in Effusibacillus dendaii skT53

Genome GCF_015097055.1 (Bacilli); 1 of 11 orthologous groups present.

- EccE, Type VII secretion system protein EccE (COG6050): skT53_RS10115 (WP_200756544.1, 100 aa)
Not found in this genome: EccA (COG1223), EccB (COG6049), EccC (COG6062), EspE (COG6052), EspF (COG6053), EspG (COG6054), EspH (COG6055), EspJ (COG6056), EspK (COG6057), EssA (COG6051)
